# Coenzyme metabolism > chlorophyll metabolism > chlorophyll catabolism > chlorophyllase (CLH)

Organism: Tarenaya hassleriana
Source: MapMan bin assignment (PLAZA 5.0)

Genes assigned to this bin (1):
- THA.LOC104801988

Identifier: 7.13.2.1
Parent bin: Coenzyme metabolism > chlorophyll metabolism > chlorophyll catabolism
